L-arginine biosynthesis in Sphingobium lactosutens DS20

Class: Amino-acid biosynthesis. Proteins placed by automatic annotation (unreviewed entries).

Sub-pathway: N(2)-acetyl-L-ornithine from L-glutamate
Step 1 of 4: amino-acid N-acetyltransferase (EC 2.3.1.1); glutamate N-acetyltransferase (EC 2.3.1.35). Genes: argJ (RLDS_10645, T0IV52)
  L-glutamate + acetyl-CoA = N-acetyl-L-glutamate + CoA + H(+) [RHEA:24292]
  N(2)-acetyl-L-ornithine + L-glutamate = N-acetyl-L-glutamate + L-ornithine [RHEA:15349]
Step 2 of 4: acetylglutamate kinase (EC 2.7.2.8). Genes: argB (RLDS_15755, T0IV23)
  N-acetyl-L-glutamate + ATP = N-acetyl-L-glutamyl 5-phosphate + ADP [RHEA:14629]
Step 3 of 4: N-acetyl-gamma-glutamyl-phosphate reductase (EC 1.2.1.38). Genes: argC (RLDS_05450, T0J536)
  N-acetyl-L-glutamate 5-semialdehyde + phosphate + NADP(+) = N-acetyl-L-glutamyl 5-phosphate + NADPH + H(+) [RHEA:21588]
Step 4 of 4: acetylornithine transaminase (EC 2.6.1.11). Genes: argD (RLDS_26680, T0ILN2)
  N(2)-acetyl-L-ornithine + 2-oxoglutarate = N-acetyl-L-glutamate 5-semialdehyde + L-glutamate [RHEA:18049]

Sub-pathway: carbamoyl phosphate from bicarbonate
Step 1 of 1: carbamoyl-phosphate synthase (glutamine-hydrolyzing) (EC 6.3.5.5). Genes: carA (RLDS_24195, T0IPC3)
  hydrogencarbonate + L-glutamine + 2 ATP + H2O = carbamoyl phosphate + L-glutamate + 2 ADP + phosphate + 2 H(+) [RHEA:18633]
  L-glutamine + H2O = L-glutamate + NH4(+) [RHEA:15889]
Step 1 of 1: carbamoyl-phosphate synthase (glutamine-hydrolyzing) (EC 6.3.5.5); carbamoyl-phosphate synthase (ammonia) (EC 6.3.4.16). Genes: carB (RLDS_24175, T0IIE1)
  hydrogencarbonate + L-glutamine + 2 ATP + H2O = carbamoyl phosphate + L-glutamate + 2 ADP + phosphate + 2 H(+) [RHEA:18633]
  hydrogencarbonate + NH4(+) + 2 ATP = carbamoyl phosphate + 2 ADP + phosphate + 2 H(+) [RHEA:18029]

Sub-pathway: L-arginine from L-ornithine and carbamoyl phosphate
Step 2 of 3: argininosuccinate synthase (EC 6.3.4.5). Genes: argG (RLDS_07395, T0HU27)
  L-citrulline + L-aspartate + ATP = 2-(N(omega)-L-arginino)succinate + AMP + diphosphate + H(+) [RHEA:10932]
Step 3 of 3: argininosuccinate lyase (EC 4.3.2.1). Genes: argH (RLDS_02585, T0HZ40)
  2-(N(omega)-L-arginino)succinate = fumarate + L-arginine [RHEA:24020]
